A KEGG organism pathway
Organism: Clostridium tagluense (Prokaryotes > Bacteria > Clostridia > Clostridium)
Genes are placed on KEGG's reference pathway by orthology. The organism may not use every step.

## Reactions
  L-Glutamate => 4-Aminobutanoate. L-Glutamate <=> 4-Aminobutanoate + CO2 (R00261, EC 4.1.1.15). Catalysed by glutamate decarboxylase: LL095_09770.
  L-Glutamate <=> Ammonia + 2-Oxoglutarate. L-Glutamate + NADP+ + H2O <=> 2-Oxoglutarate + Ammonia + NADPH + H+ (R00248, EC 1.4.1.13, 1.4.1.4). Catalysed by glutamate dehydrogenase (NADP+): gdhA (LL095_14045); glutamate synthase (NADPH) small chain: gltA (LL095_01460).
  L-Glutamine + 2-Oxoglutarate => L-Glutamate. 2 L-Glutamate + NADP+ <=> L-Glutamine + 2-Oxoglutarate + NADPH + H+ (R00114, EC 1.4.1.13). Catalysed by glutamate synthase (NADPH) small chain: gltA.
  L-Glutamate => L-Glutamine. ATP + L-Glutamate + Ammonia <=> ADP + Orthophosphate + L-Glutamine (R00253, EC 6.3.1.2). Catalysed by glutamine synthetase: LL095_00320, glnA (LL095_12410).
  L-Glutamine => Ammonia + L-Glutamate. L-Glutamine + H2O <=> L-Glutamate + Ammonia (R00256, EC 3.5.1.2, 6.3.5.5). Catalysed by glutaminase: glsA (LL095_15930); carbamoyl-phosphate synthase large subunit: carB (LL095_10835); carbamoyl-phosphate synthase small subunit: LL095_10830.
  L-Glutamine => Carbamoyl phosphate. 2 ATP + L-Glutamine + HCO3- + H2O <=> 2 ADP + Orthophosphate + L-Glutamate + Carbamoyl phosphate (R00575, EC 6.3.5.5). Catalysed by carbamoyl-phosphate synthase large subunit: carB; carbamoyl-phosphate synthase small subunit: LL095_10830.
  L-Glutamine => D-Glucosamine 6-phosphate. L-Glutamine + D-Fructose 6-phosphate <=> L-Glutamate + D-Glucosamine 6-phosphate (R00768, EC 2.6.1.16). Catalysed by glutamine---fructose-6-phosphate transaminase (isomerizing): glmS (LL095_20535).
  L-Glutamine => 5-Phosphoribosylamine. 5-Phosphoribosylamine + Diphosphate + L-Glutamate <=> L-Glutamine + 5-Phospho-alpha-D-ribose 1-diphosphate + H2O (R01072, EC 2.4.2.14). Catalysed by amidophosphoribosyltransferase: purF (LL095_05560), purF (LL095_15430).
  L-Aspartate <=> Oxaloacetate. L-Aspartate + 2-Oxoglutarate <=> Oxaloacetate + L-Glutamate (R00355, EC 2.6.1.1). Catalysed by aspartate aminotransferase: LL095_14105; aspartate aminotransferase: LL095_16680.
  L-Aspartate => Oxaloacetate. L-Aspartate + H2O + Oxygen <=> Oxaloacetate + Ammonia + Hydrogen peroxide (R00357, EC 1.4.3.16). Catalysed by L-aspartate oxidase: LL095_16180.
  L-Aspartate => L-Alanine. L-Aspartate <=> L-Alanine + CO2 (R00397, EC 4.1.1.12). Catalysed by aspartate 4-decarboxylase: aspD (LL095_09675).
  L-Aspartate => L-Asparagine. ATP + L-Aspartate + Ammonia <=> AMP + Diphosphate + L-Asparagine (R00483, EC 6.3.1.1). Catalysed by aspartate--ammonia ligase: asnA (LL095_23295).
  L-Asparagine => L-Aspartate. L-Asparagine + H2O <=> L-Aspartate + Ammonia (R00485, EC 3.5.1.1). Catalysed by L-asparaginase: LL095_14530.
  L-Aspartate => N6-(1,2-Dicarboxyethyl)-AMP. GTP + IMP + L-Aspartate <=> GDP + Orthophosphate + N6-(1,2-Dicarboxyethyl)-AMP (R01135, EC 6.3.4.4). Catalysed by adenylosuccinate synthase: LL095_22385.
  N6-(1,2-Dicarboxyethyl)-AMP => Fumarate. N6-(1,2-Dicarboxyethyl)-AMP <=> Fumarate + AMP (R01083, EC 4.3.2.2). Catalysed by adenylosuccinate lyase: purB (LL095_11695).
  L-Aspartate => N-Carbamoyl-L-aspartate. Carbamoyl phosphate + L-Aspartate <=> Orthophosphate + N-Carbamoyl-L-aspartate (R01397, EC 2.1.3.2). Catalysed by aspartate carbamoyltransferase catalytic subunit: pyrB (LL095_18830); aspartate carbamoyltransferase regulatory subunit: LL095_18825.
  L-Aspartate => N-(L-Arginino)succinate. ATP + L-Citrulline + L-Aspartate <=> AMP + Diphosphate + N-(L-Arginino)succinate (R01954, EC 6.3.4.5). Catalysed by argininosuccinate synthase: LL095_10865.
  N-(L-Arginino)succinate => Fumarate. N-(L-Arginino)succinate <=> Fumarate + L-Arginine (R01086, EC 4.3.2.1). Catalysed by argininosuccinate lyase: argH (LL095_10870).

## Compounds on the reference map, across all species
Ammonia; Pyruvate; L-Glutamate; 2-Oxoglutarate; Oxaloacetate; L-Alanine; Succinate; L-Aspartate; L-Glutamine; Fumarate; L-Asparagine; Citrate; Carbamoyl phosphate; Succinate semialdehyde; 4-Aminobutanoate; D-Glucosamine 6-phosphate; D-Aspartate; N-Carbamoyl-L-aspartate; 2-Oxoglutaramate; N-Acetyl-L-aspartate; 2-Oxosuccinamate; 5-Phosphoribosylamine; N-(L-Arginino)succinate; N6-(1,2-Dicarboxyethyl)-AMP; (S)-1-Pyrroline-5-carboxylate; N-Acetylaspartylglutamate; beta-Citryl-L-glutamate; N-Acetylaspartylglutamylglutamate

Name of this pathway: Alanine, aspartate and glutamate metabolism - Clostridium tagluense
KEGG pathway ctag00250
Class: Metabolism > Amino acid metabolism

## Related pathways
  Glycolysis / Gluconeogenesis; Citrate cycle (TCA cycle); Arginine biosynthesis; Purine metabolism; Pyrimidine metabolism; Glycine, serine and threonine metabolism; Monobactam biosynthesis; Lysine biosynthesis; Arginine and proline metabolism; Histidine metabolism; beta-Alanine metabolism; Cyanoamino acid metabolism; D-Amino acid metabolism; Glutathione metabolism; Amino sugar and nucleotide sugar metabolism; Pyruvate metabolism; Glyoxylate and dicarboxylate metabolism; Butanoate metabolism; C5-Branched dibasic acid metabolism; Nicotinate and nicotinamide metabolism; Pantothenate and CoA biosynthesis; Porphyrin metabolism; Nitrogen metabolism
